Lipoprotein biosynthesis (diacylglyceryl transfer) in Cryobacterium psychrophilum

Class: Protein modification. Proteins placed by automatic annotation (unreviewed entries).

Member: phosphatidylglycerol--prolipoprotein diacylglyceryl transferase (EC 2.5.1.145). Genes: lgt (E3T53_04810, A0A4Y8KP98), lgt (E3T53_03525, A0A4Y8KRJ8)
  L-cysteinyl-[prolipoprotein] + a 1,2-diacyl-sn-glycero-3-phospho-(1'-sn-glycerol) = an S-1,2-diacyl-sn-glyceryl-L-cysteinyl-[prolipoprotein] + sn-glycerol 1-phosphate + H(+) [RHEA:56712]
